Chlorella Ohadii GEM (fayazsoleymani/c_ohadii_GEM): sphingosine and sphingosine-1-phosphate metabolism
Organism: Chlorella ohadii
3 reactions and 10 genes.
The model file names no subsystems; reactions are grouped by the subsystem or pathway that their identifiers have in BiGG, VMH, KEGG or MetaCyc, so a group may be only a fragment of its pathway.

reaction | equation | compartment | EC | gene rule | PMID
RXN-9623: palmitate:CoA ligase (AMP-forming);palmitate-CoA ligase | CoA + palmitate + ATP -> AMP + diphosphate + palmitoyl-CoA | cytoplasm | 6.2.1.3 | KAI7835839.1 or KAI7841264.1 or KAI7842010.1 or KAI7842011.1 or KAI7842012.1 or KAI7842469.1 or KAI7845744.1 or KAI7845921.1 | -
RXN3DJ-11417: sphingosine kinase | sphingosine [cytoplasm] + ATP [cytoplasm] + 3.20425e-05 prot_KAI7845407.1 [0] -> sphingosine 1-phosphate [cytoplasm] + H+ [cytoplasm] + ADP [cytoplasm] | several | 2.7.1.91 | KAI7836794.1 | -
RXN3DJ-11230: sphingosine phosphate lyase | sphingosine 1-phosphate [endoplasmicReticulum] + 0.000115136 prot_KAI7845082.1 [0] -> (2E)-hexadecenal [endoplasmicReticulum] + O-phosphoethanolamine [endoplasmicReticulum] | several | - | KAI7840937.1 | -